# Nicotinate and nicotinamide metabolism - Roseovarius faecimaris
KEGG pathway rom00760
Organism: Roseovarius faecimaris (Prokaryotes > Bacteria > Alphaproteobacteria > Roseovarius)
Projected from a reference pathway through KEGG orthologs, so not all of it need apply to this organism.
Class: Metabolism > Metabolism of cofactors and vitamins

Reactions
- Maleic acid <=> Fumarate (R01087, EC 5.2.1.1). Catalysed by maleate isomerase: EI983_07565, EI983_00345, EI983_04420.
- Nicotinate D-ribonucleotide <=> Deamino-NAD+. ATP + Nicotinate D-ribonucleotide <=> Diphosphate + Deamino-NAD+ (R03005, EC 2.7.7.18). Catalysed by nicotinate-nucleotide adenylyltransferase: EI983_13530.
- Deamino-NAD+ => NAD+. ATP + Deamino-NAD+ + Ammonia <=> AMP + Diphosphate + NAD+ (R00189, EC 6.3.1.5). Catalysed by NAD+ synthase: EI983_13660.
- Succinate semialdehyde => Succinate. Succinate semialdehyde + NAD+ + H2O <=> Succinate + NADH + H+ (R00713, EC 1.2.1.16). Catalysed by succinate-semialdehyde dehydrogenase / glutarate-semialdehyde dehydrogenase: EI983_17210, EI983_15350.
- Succinate semialdehyde => Succinate. Succinate semialdehyde + NADP+ + H2O <=> Succinate + NADPH + H+ (R00714, EC 1.2.1.16, 1.2.1.79). Catalysed by succinate-semialdehyde dehydrogenase / glutarate-semialdehyde dehydrogenase: EI983_17210, EI983_15350.
- 6-Hydroxynicotinate => 6-Oxo-1,4,5,6-tetrahydronicotinate. 6-Hydroxynicotinate + Reduced ferredoxin <=> 6-Oxo-1,4,5,6-tetrahydronicotinate + Oxidized ferredoxin (R03164, EC 1.3.7.1). Catalysed by 6-hydroxynicotinate reductase: EI983_16075.
- 6-Oxo-1,4,5,6-tetrahydronicotinate => 2-Formylglutarate. 6-Oxo-1,4,5,6-tetrahydronicotinate + 2 H2O <=> 2-Formylglutarate + Ammonia (R07984, EC 3.5.2.18). Catalysed by enamidase: EI983_16030.
- Nicotinate D-ribonucleotide <=> Nicotinate. Nicotinate D-ribonucleotide + Diphosphate + ADP + Orthophosphate <=> Nicotinate + 5-Phospho-alpha-D-ribose 1-diphosphate + ATP + H2O + H+ (R01724, EC 6.3.4.21). Catalysed by nicotinate phosphoribosyltransferase: pncB (EI983_00925).
- Nicotinate D-ribonucleotide => Nicotinate D-ribonucleoside. Nicotinate D-ribonucleotide + H2O <=> Nicotinate D-ribonucleoside + Orthophosphate (R03346, EC 3.1.3.5). Catalysed by 5'/3'-nucleotidase: surE (EI983_07015); 5'-nucleotidase / UDP-sugar diphosphatase: EI983_06355.
- Nicotinate D-ribonucleoside <=> Nicotinate. Nicotinate D-ribonucleoside + Orthophosphate <=> Nicotinate + alpha-D-Ribose 1-phosphate + H+ (R02295, EC 2.4.2.1). Catalysed by purine-nucleoside phosphorylase: deoD (EI983_03080).
- Deamino-NAD+ => Nicotinate D-ribonucleotide. Deamino-NAD+ + H2O <=> AMP + Nicotinate D-ribonucleotide (R03004, EC 3.6.1.22, 3.6.1.9). Catalysed by NAD+ diphosphatase: EI983_14930; nucleoside triphosphate diphosphatase: EI983_08050.
- Nicotinamide => Nicotinate. Nicotinamide + H2O <=> Nicotinate + Ammonia (R01268, EC 3.5.1.19). Catalysed by nicotinamidase/pyrazinamidase: EI983_00915.
- NAD+ => Nicotinamide D-ribonucleotide. NAD+ + H2O <=> AMP + Nicotinamide D-ribonucleotide (R00103, EC 3.6.1.22, 3.6.1.9). Catalysed by NAD+ diphosphatase: EI983_14930; nucleoside triphosphate diphosphatase: EI983_08050.
- Nicotinamide D-ribonucleotide <=> NAD+. ATP + Nicotinamide D-ribonucleotide <=> Diphosphate + NAD+ (R00137, EC 2.7.7.18). Catalysed by nicotinate-nucleotide adenylyltransferase: EI983_13530.
- NAD+ => NADP+. ATP + NAD+ <=> ADP + NADP+ (R00104, EC 2.7.1.23). Catalysed by NAD+ kinase: EI983_13110.
- NAD+ <=> NADP+. NADPH + NAD+ <=> NADP+ + NADH (R00112, EC 1.6.1.1). Catalysed by NAD(P) transhydrogenase: EI983_16745.
- NAD+ => Nicotinamide. NAD+ + Histone N6-acetyl-L-lysine + H2O <=> Nicotinamide + Histone-L-lysine + O-Acetyl-ADP-ribose + H+ (R10633, EC 2.3.1.286). Catalysed by NAD-dependent protein deacetylase/lipoamidase: EI983_02785.
- NAD+ => Nicotinamide. NAD+ + Protein N6-acetyl-L-lysine + H2O <=> Nicotinamide + Protein lysine + O-Acetyl-ADP-ribose + H+ (R10634, EC 2.3.1.286). Catalysed by NAD-dependent protein deacetylase/lipoamidase: EI983_02785.
- NAD+ <=> NADP+. NADPH + NAD+ + H+ <=> NADP+ + NADH + H+ (R13176, EC 7.1.1.1). Catalysed by proton-translocating NAD(P)+ transhydrogenase subunit alpha: EI983_12310; proton-translocating NAD(P)+ transhydrogenase subunit beta: EI983_12305.
- Nicotinamide D-ribonucleotide => Nicotinate D-ribonucleotide. Nicotinamide D-ribonucleotide + H2O <=> Nicotinate D-ribonucleotide + Ammonia (R02322, EC 3.5.1.42). Catalysed by nicotinamide-nucleotide amidase: EI983_09190.
- Nicotinamide D-ribonucleotide => Nicotinamide-beta-riboside. Nicotinamide D-ribonucleotide + H2O <=> Nicotinamide-beta-riboside + Orthophosphate (R02323, EC 3.1.3.5). Catalysed by 5'/3'-nucleotidase: surE; 5'-nucleotidase / UDP-sugar diphosphatase: EI983_06355.
- Nicotinamide-beta-riboside <=> Nicotinamide. Nicotinamide-beta-riboside + Orthophosphate <=> Nicotinamide + alpha-D-Ribose 1-phosphate (R02294, EC 2.4.2.1). Catalysed by purine-nucleoside phosphorylase: deoD.
